CTP biosynthesis via salvage pathway in Ligilactobacillus apodemi DSM 16634 = JCM 16172

Class: Pyrimidine metabolism. Proteins placed by automatic annotation (unreviewed entries).

Sub-pathway: CTP from cytidine
Step 1 of 3: uridine/cytidine kinase (EC 2.7.1.48). Genes: udk (FC32_GL001004, A0A0R1TQM3)
  uridine + ATP = UMP + ADP + H(+) [RHEA:16825]
  cytidine + ATP = CMP + ADP + H(+) [RHEA:24674]
